Organism: Burkholderia cepacia ATCC 25416, genome GCF_003546465.1 (Betaproteobacteria); 6 of 10 orthologous groups of one pathway present.

- AcoB, Pyruvate/2-oxoglutarate/acetoin dehydrogenase complex, dehydrogenase (E1) component, beta subunit (COG0022; EC 1.2.4.1): DM41_RS13885 (WP_034195800.1, 346 aa), DM41_RS18295 (WP_027787217.1, 334 aa)
  N(6)-[(R)-lipoyl]-L-lysyl-[protein] + pyruvate + H(+) = N(6)-[(R)-S(8)-acetyldihydrolipoyl]-L-lysyl-[protein] + CO2
- AceF, Pyruvate/2-oxoglutarate dehydrogenase complex, dihydrolipoamide acyltransferase (E2) component (COG0508; EC 2.3.1.12): DM41_RS00025 (WP_011548537.1, 595 aa), DM41_RS00035 (WP_099318695.1, 444 aa), DM41_RS01725 (WP_027786963.1, 586 aa), DM41_RS01735 (WP_027786962.1, 547 aa), DM41_RS13890 (WP_027787928.1, 445 aa), DM41_RS15455 (WP_027787681.1, 424 aa), DM41_RS18290 (WP_027787218.1, 371 aa)
  N(6)-[(R)-dihydrolipoyl]-L-lysyl-[protein] + acetyl-CoA = N(6)-[(R)-S(8)-acetyldihydrolipoyl]-L-lysyl-[protein] + CoA
- PorG, Pyruvate:ferredoxin oxidoreductase or related 2-oxoacid:ferredoxin oxidoreductase, gamma subunit (COG1014; EC 1.2.7.1): DM41_RS06160 (WP_027788985.1, 1190 aa), DM41_RS08895 (WP_027788594.1, 1196 aa)
  2 oxidized [2Fe-2S]-[ferredoxin] + pyruvate + CoA = 2 reduced [2Fe-2S]-[ferredoxin] + acetyl-CoA + CO2 + H(+)
- AcoA, TPP-dependent pyruvate or acetoin dehydrogenase subunit alpha (COG1071; EC 1.2.4.1): DM41_RS13880 (WP_027787930.1, 410 aa), DM41_RS18300 (WP_021156490.1, 327 aa)
  N(6)-[(R)-lipoyl]-L-lysyl-[protein] + pyruvate + H(+) = N(6)-[(R)-S(8)-acetyldihydrolipoyl]-L-lysyl-[protein] + CO2
- PorD, Pyruvate:ferredoxin oxidoreductase or related 2-oxoacid:ferredoxin oxidoreductase, delta subunit (COG1144; EC 1.2.7.1): DM41_RS17250 (WP_027787383.1, 98 aa)
  2 oxidized [2Fe-2S]-[ferredoxin] + pyruvate + CoA = 2 reduced [2Fe-2S]-[ferredoxin] + acetyl-CoA + CO2 + H(+)
- AceE, Pyruvate dehydrogenase complex, dehydrogenase (E1) component (COG2609; EC 1.2.4.1): DM41_RS00040 (WP_011694457.1, 904 aa), DM41_RS01740 (WP_027786961.1, 898 aa), DM41_RS27240 (WP_027789924.1, 908 aa), DM41_RS39840 (WP_034195961.1, 363 aa), DM41_RS39850 (WP_027789420.1, 894 aa)
  N(6)-[(R)-lipoyl]-L-lysyl-[protein] + pyruvate + H(+) = N(6)-[(R)-S(8)-acetyldihydrolipoyl]-L-lysyl-[protein] + CO2
Not found in this genome: PorA (COG0674), PorB (COG1013), PflD (COG1882), PDC1 (COG3961)

Pathway or system: Pyruvate oxidation.
